Coenzyme F0 biosynthesis in Nonomuraea jiangxiensis

Class: Cofactor biosynthesis. Proteins placed by automatic annotation (unreviewed entries).

Member: 5-amino-6-(D-ribitylamino)uracil--L-tyrosine 4-hydroxyphenyl transferase (EC 2.5.1.147); 7,8-didemethyl-8-hydroxy-5-deazariboflavin synthase (EC 4.3.1.32). Genes: SAMN05421869_103217 (A0A1G8F5X5)
  5-amino-6-(D-ribitylamino)uracil + L-tyrosine + S-adenosyl-L-methionine = 5-amino-5-(4-hydroxybenzyl)-6-(D-ribitylimino)-5,6-dihydrouracil + 2-iminoacetate + 5'-deoxyadenosine + L-methionine + H(+) [RHEA:55200]
  5-amino-5-(4-hydroxybenzyl)-6-(D-ribitylimino)-5,6-dihydrouracil + S-adenosyl-L-methionine = 7,8-didemethyl-8-hydroxy-5-deazariboflavin + 5'-deoxyadenosine + L-methionine + NH4(+) + H(+) [RHEA:55204]
